# RNA polymerase - Ralstonia pseudosolanacearum GMI1000
KEGG pathway rso03020
Organism: Ralstonia pseudosolanacearum GMI1000 (Prokaryotes > Bacteria > Betaproteobacteria > Ralstonia)
Derived from the reference map by orthology, which does not show that the pathway is active here.
Class: Genetic Information Processing > Transcription

Genes:
- rpoB (RSc3034): probable dna-directed rna polymerase beta chain (rnap betasubunit) (transcriptase beta chain) (rna polymerase beta subunit) protein [K03043; EC 2.7.7.6]
- rpoC (RSc3033): probable dna-directed rna polymerase (beta' chain) protein [K03046; EC 2.7.7.6]
- rpoA (RSc2993): probable dna-directed rna polymerase alpha chain (rnap alphasubunit) (transcriptase alpha chain) (rna polymerase alpha subunit) protein [K03040; EC 2.7.7.6]
- rpoZ (RSc2154): probable dna-directed rna polymerase omega chain (rnap omegasubunit) (transcriptase omega chain) (rna polymerase omega subunit) protein [K03060; EC 2.7.7.6]
